Organism: Cyphellophora europaea CBS 101466. Proteins placed by automatic annotation (unreviewed entries).

Member: glycogen(starch) synthase (EC 2.4.1.11). Genes: HMPREF1541_10294 (W2S9M5)
  [(1->4)-alpha-D-glucosyl](n) + UDP-alpha-D-glucose = [(1->4)-alpha-D-glucosyl](n+1) + UDP + H(+) [RHEA:18549]
Other members. Genes: HMPREF1541_11005 (W2S7K1)

Pathway: glycogen biosynthesis (glycan biosynthesis) in Cyphellophora europaea CBS 101466.
